Organism: Quercus lobata
Source: MapMan bin assignment (PLAZA 5.0)

Genes assigned to this bin (1):
- TLP18.3 (thylakoid lumen 18.3 kDa protein)

MapMan bin: Photosynthesis > photophosphorylation > photosystem II > assembly > assembly factor (Psb32)
Identifier: 1.1.1.3.12
Parent bin: Photosynthesis > photophosphorylation > photosystem II > assembly
